phaeogem Pelvetia canaliculata: L-cysteine biosynthesis VI (reverse transsulfuration)
Organism: Pelvetia canaliculata
3 reactions and 12 genes.

reaction | equation | compartment | EC | gene rule | PMID
ADENOSYLHOMOCYSTEINE-NUCLEOSIDASE-RXN: S-Adenosyl-L-homocysteine homocysteinylribohydrolase | S-adenosyl-L-homocysteine + H2O -> S-ribosyl-L-homocysteine + adenine | cytosol | - | P_canaliculata_contig4466_16744_1 | -
RXN-15130: cystathionine gamma-lyase | L-cystathionine + H2O -> ammonium + L-cysteine + 2-oxobutanoate | cytosol | - | (P_canaliculata_contig53_18169_1) or (P_canaliculata_contig97616_23861_1 and P_canaliculata_contig36106_14973_1) or (P_canaliculata_contig6016_19292_1) or (P_canaliculata_contig6_19253_1) or (P_canaliculata_contig430_16418_1) or (P_canaliculata_contig1216_2823_1) | -
SERINE-O-ACETTRAN-RXN: serine O-acetyltransferase | L-serine + acetyl-CoA -> O-acetyl-L-serine + CoA | cytosol | - | (P_canaliculata_contig19418_9747_1) or (P_canaliculata_contig358_14888_1) or (P_canaliculata_contig9907_24026_1) or (P_canaliculata_contig123_3020_1) | -

Genes: P_canaliculata_contig4466_16744_1, P_canaliculata_contig53_18169_1, P_canaliculata_contig97616_23861_1, P_canaliculata_contig36106_14973_1, P_canaliculata_contig6016_19292_1, P_canaliculata_contig6_19253_1, P_canaliculata_contig430_16418_1, P_canaliculata_contig1216_2823_1, P_canaliculata_contig19418_9747_1, P_canaliculata_contig358_14888_1, P_canaliculata_contig9907_24026_1, P_canaliculata_contig123_3020_1